Pathway: Phosphotransferase system (PTS) - Companilactobacillus pabuli
KEGG pathway cpab02060
Organism: Companilactobacillus pabuli (Prokaryotes > Bacteria > Bacilli > Companilactobacillus)
Derived from the reference map by orthology, which does not show that the pathway is active here.
Class: Environmental Information Processing > Membrane transport

[Interactions and regulation (reference wiring, genes placed by orthology)]
  ptsP activates G6534_02035 [ptsH] by phosphorylation.
  G6534_02035 [ptsH] activates G6534_04860 [crr] group (G6534_04860 [crr], G6534_09385 [crr], G6534_09965 [crr], G6534_11910 [crr]), G6534_08035 [nagE], the complex of G6534_09395 [malX] + G6534_04860 [crr] group, G6534_01760 [scrA]/G6534_04870 [scrA], G6534_00925 [bglF] group (G6534_00925 [bglF], G6534_03250 [bglF], G6534_04395 [bglF], G6534_05705 [bglF], G6534_05725 [bglF], G6534_08160 [bglF], G6534_09230 [bglF]), G6534_04860 [crr] group, the complex of G6534_04320 [lacE]/G6534_04340 [lacE]/G6534_11145 [lacE] + G6534_04315 [lacF]/G6534_04335 [lacF]/G6534_11135 [lacF], the complex of celB group (celB, G6534_01530 [celB], G6534_04300 [celB], G6534_05765 [celB], G6534_10010 [celB]) + G6534_04240 [celA] + G6534_04245 [celC], the complex of G6534_08015 [manZ] group (G6534_08015 [manZ], G6534_09360 [manZ], G6534_10050 [manZ], G6534_10085 [manZ]) + G6534_08020 [manY] group (G6534_08020 [manY], G6534_09365 [manY], G6534_10055 [manY], G6534_10090 [manY]) + manX group (manX, agaB, G6534_09355 [manXa], G6534_10145 [manXa]), G6534_10100 [agaF], the complex of G6534_10100 [agaF] + agaD + agaC, the complex of G6534_10125 [gfrD]/G6534_10160 [gfrD] + G6534_10130 [gfrC]/G6534_10165 [gfrC] + G6534_10135 [gfrB]/G6534_10170 [gfrB] + G6534_10045 [gfrA]/G6534_10080 [gfrA], the complex of G6534_11260 [gatB] + G6534_04525 [gatC]/G6534_11265 [gatC] + G6534_11255 [gatA] and G6534_09970 [ptsG] by phosphorylation.
  G6534_04860 [crr] group is linked to D-Glucose 6-phosphate (relation type not given).
  The complex of G6534_08015 [manZ] group + G6534_08020 [manY] group + manX group is linked to D-Mannose 6-phosphate (relation type not given).
  G6534_09970 [ptsG] is linked to D-Glucose 6-phosphate (relation type not given).
  G6534_08035 [nagE] is linked to N-Acetyl-D-glucosamine 6-phosphate (relation type not given).
  The complex of G6534_09395 [malX] + G6534_04860 [crr] group is linked to Maltose 6'-phosphate/D-Glucose 6-phosphate (relation type not given).
  The complex of G6534_10125 [gfrD]/G6534_10160 [gfrD] + G6534_10130 [gfrC]/G6534_10165 [gfrC] + G6534_10135 [gfrB]/G6534_10170 [gfrB] + G6534_10045 [gfrA]/G6534_10080 [gfrA] is linked to Fructoselysine 6-phosphate/Glucoselysine-6-phosphate (relation type not given).
  G6534_00925 [bglF] group is linked to Arbutin 6-phosphate/Salicin 6-phosphate (relation type not given).
  G6534_01760 [scrA]/G6534_04870 [scrA] is linked to Sucrose 6-phosphate (relation type not given).
  G6534_04860 [crr] group is linked to Arbutin 6-phosphate/Salicin 6-phosphate/6-Phospho-beta-D-glucosyl-(1,4)-D-glucose (relation type not given).
  The complex of G6534_10100 [agaF] + agaD + agaC is linked to D-Galactosamine 6-phosphate (relation type not given).
  G6534_10100 [agaF] is linked to N-Acetyl-D-galactosamine 6-phosphate (relation type not given).
  G6534_04860 [crr] group is linked to N-Acetylmuramic acid 6-phosphate (relation type not given).
  G6534_04860 [crr] group is linked to alpha,alpha'-Trehalose 6-phosphate (relation type not given).
  The complex of G6534_04320 [lacE]/G6534_04340 [lacE]/G6534_11145 [lacE] + G6534_04315 [lacF]/G6534_04335 [lacF]/G6534_11135 [lacF] is linked to Lactose 6'-phosphate (relation type not given).
  The complex of G6534_11260 [gatB] + G6534_04525 [gatC]/G6534_11265 [gatC] + G6534_11255 [gatA] is linked to D-Galactose 6-phosphate (relation type not given).
  The complex of celB group + G6534_04240 [celA] + G6534_04245 [celC] is linked to N,N'-Diacetylchitobiose 6'-phosphate/6-Phospho-beta-D-glucosyl-(1,4)-D-glucose (relation type not given).
  G6534_02035 [ptsH] activates G6534_04535 [fruA] by phosphorylation.
  D-Glucose is linked to G6534_04860 [crr] group (relation type not given).
  D-Mannose is linked to the complex of G6534_08015 [manZ] group + G6534_08020 [manY] group + manX group (relation type not given).
  pfkB is linked to beta-D-Fructose 1,6-bisphosphate (relation type not given).
  N-Acetyl-D-glucosamine is linked to G6534_08035 [nagE] (relation type not given).
  Maltose/D-Glucose is linked to the complex of G6534_09395 [malX] + G6534_04860 [crr] group (relation type not given).
  D-Glucose/D-Glucoside is linked to G6534_09970 [ptsG] (relation type not given).
  Fructoselysine/Glucoselysine is linked to the complex of G6534_10125 [gfrD]/G6534_10160 [gfrD] + G6534_10130 [gfrC]/G6534_10165 [gfrC] + G6534_10135 [gfrB]/G6534_10170 [gfrB] + G6534_10045 [gfrA]/G6534_10080 [gfrA] (relation type not given).
  Sucrose is linked to G6534_01760 [scrA]/G6534_04870 [scrA] (relation type not given).
  Arbutin/Salicin is linked to G6534_00925 [bglF] group (relation type not given).
  Arbutin/Salicin/Cellobiose is linked to G6534_04860 [crr] group (relation type not given).
  N-Acetyl-D-galactosamine is linked to G6534_10100 [agaF] (relation type not given).
  D-Galactosamine is linked to the complex of G6534_10100 [agaF] + agaD + agaC (relation type not given).
  alpha,alpha-Trehalose is linked to G6534_04860 [crr] group (relation type not given).
  N-Acetylmuramate is linked to G6534_04860 [crr] group (relation type not given).
  Lactose is linked to the complex of G6534_04320 [lacE]/G6534_04340 [lacE]/G6534_11145 [lacE] + G6534_04315 [lacF]/G6534_04335 [lacF]/G6534_11135 [lacF] (relation type not given).
  D-Galactose is linked to the complex of G6534_11260 [gatB] + G6534_04525 [gatC]/G6534_11265 [gatC] + G6534_11255 [gatA] (relation type not given).
  Cellobiose/Chitobiose is linked to the complex of celB group + G6534_04240 [celA] + G6534_04245 [celC] (relation type not given).

[Genes]
  ptsP (G6534_02040): phosphoenolpyruvate--protein phosphotransferase [K08483; EC 2.7.3.9]
  G6534_02035: phosphocarrier protein HPr [K02784]
  G6534_09970: PTS transporter subunit EIIC [K20118; EC 2.7.1.199]
  G6534_04860: PTS glucose transporter subunit IIA [K02777; EC 2.7.1.-]
  G6534_09385: PTS glucose transporter subunit IIA [K02777; EC 2.7.1.-]
  G6534_09965: PTS glucose transporter subunit IIA [K02777; EC 2.7.1.-]
  G6534_11910: PTS glucose transporter subunit IIA [K02777; EC 2.7.1.-]
  G6534_08035: PTS transporter subunit EIIC [K02804; EC 2.7.1.193]
  G6534_09395: PTS transporter subunit EIIC [K02791; EC 2.7.1.199, 2.7.1.208]
  G6534_01760: PTS beta-glucoside transporter subunit IIBCA [K02810; EC 2.7.1.211]
  G6534_04870: PTS transporter subunit EIIC [K02810; EC 2.7.1.211]
  G6534_00925: PTS transporter subunit EIIC [K02757; EC 2.7.1.-]
  G6534_03250: PTS transporter subunit EIIC [K02757; EC 2.7.1.-]
  G6534_04395: PTS transporter subunit EIIC [K02757; EC 2.7.1.-]
  G6534_05705: PTS transporter subunit EIIC [K02757; EC 2.7.1.-]
  G6534_05725: PTS transporter subunit EIIC [K02757; EC 2.7.1.-]
  G6534_08160: PTS transporter subunit EIIC [K02757; EC 2.7.1.-]
  G6534_09230: PTS transporter subunit EIIC [K02757; EC 2.7.1.-]
  G6534_11895: PTS transporter subunit EIIC [K02750; EC 2.7.1.208, 2.7.1.-]
  G6534_04315: PTS lactose transporter subunit IIA [K02786; EC 2.7.1.207]
  G6534_04335: PTS lactose/cellobiose transporter subunit IIA [K02786; EC 2.7.1.207]
  G6534_11135: PTS lactose/cellobiose transporter subunit IIA [K02786; EC 2.7.1.207]
  G6534_04320: PTS transporter subunit EIIC [K02788; EC 2.7.1.207]
  G6534_04340: PTS transporter subunit EIIC [K02788; EC 2.7.1.207]
  G6534_11145: PTS transporter subunit EIIC [K02788; EC 2.7.1.207]
  G6534_04245: PTS lactose/cellobiose transporter subunit IIA [K02759; EC 2.7.1.196, 2.7.1.205]
  G6534_04240: PTS sugar transporter subunit IIB [K02760; EC 2.7.1.196, 2.7.1.205]
  G6534_01530: PTS sugar transporter subunit IIC [K02761]
  celB (G6534_04265): PTS cellobiose transporter subunit IIC [K02761]
  G6534_04300: PTS sugar transporter subunit IIC [K02761]
  G6534_05765: PTS sugar transporter subunit IIC [K02761]
  G6534_10010: PTS sugar transporter subunit IIC [K02761]
  G6534_09355: PTS sugar transporter subunit IIA [K02793; EC 2.7.1.191]
  G6534_10145: PTS sugar transporter subunit IIA [K02793; EC 2.7.1.191]
  manX (G6534_08025): PTS mannose transporter subunit IIAB [K02794; EC 2.7.1.191]
  agaB (G6534_10115): PTS N-acetylgalactosamine transporter subunit IIB [K02794; EC 2.7.1.191]
  G6534_08020: PTS mannose/fructose/sorbose transporter subunit IIC [K02795]
  G6534_09365: PTS sugar transporter subunit IIC [K02795]
  G6534_10055: PTS sugar transporter subunit IIC [K02795]
  G6534_10090: PTS sugar transporter subunit IIC [K02795]
  G6534_08015: PTS mannose/fructose/sorbose transporter family subunit IID [K02796]
  G6534_09360: PTS system mannose/fructose/sorbose family transporter subunit IID [K02796]
  G6534_10050: PTS system mannose/fructose/sorbose family transporter subunit IID [K02796]
  G6534_10085: PTS system mannose/fructose/sorbose family transporter subunit IID [K02796]
  G6534_10045: PTS N-acetylglucosamine transporter subunit IIBC [K19506; EC 2.7.1.-]
  G6534_10080: PTS N-acetylglucosamine transporter subunit IIBC [K19506; EC 2.7.1.-]
  G6534_10135: PTS sugar transporter subunit IIB [K19507; EC 2.7.1.-]
  G6534_10170: PTS sugar transporter subunit IIB [K19507; EC 2.7.1.-]
  G6534_10130: PTS sugar transporter subunit IIC [K19508]
  G6534_10165: PTS sugar transporter subunit IIC [K19508]
  G6534_10125: PTS system mannose/fructose/sorbose family transporter subunit IID [K19509]
  G6534_10160: PTS system mannose/fructose/sorbose family transporter subunit IID [K19509]
  G6534_10100: PTS sugar transporter subunit IIA [K02744; EC 2.7.1.-]
  agaC (G6534_10110): PTS N-acetylgalactosamine transporter subunit IIC [K10985]
  agaD (G6534_10105): PTS N-acetylgalactosamine transporter subunit IID [K10986]
  G6534_11255: PTS sugar transporter subunit IIA [K20112; EC 2.7.1.204]
  G6534_11260: PTS fructose transporter subunit IIB [K20113; EC 2.7.1.204]
  G6534_04525: PTS glucitol transporter subunit IIA [K20114]
  G6534_11265: PTS glucitol transporter subunit IIA [K20114]
  G6534_04535: PTS transporter subunit EIIA [K02770; EC 2.7.1.202]
  pfkB (G6534_04540): 1-phosphofructokinase [K00882; EC 2.7.1.56]
